Plant polysaccharide degradation in Acidobacterium ailaaui PMMR2
Subsystem of AGORA2 Acidobacterium ailaaui PMMR2, a genome-scale metabolic model of Acidobacterium ailaaui PMMR2, version 2.01. It holds 5 reactions and 1 gene.

1. arabinotriose arabinosidase, periplasmatic (ARABASE3epp)
   Arabinotriose + 2 H2O → 3 L-arabinose  (periplasm)

2. a-galactosidase (melibiose) (GALS3), EC 3.2.1.22
   H2O + Melibiose → D-Galactose + D-glucose  (cytosol)
   Genes: N655_RS17180

3. a-galactosidase (stachyose) (STYSGH), EC 3.2.1.22
   H2O + Stachyose ⇌ D-Galactose + Raffinose  (cytosol)
   Genes: N655_RS17180

4. Raffinose galactohydrolase (RAFGH), EC 3.2.1.22
   H2O + Raffinose → D-Galactose + Sucrose  (cytosol)
   Genes: N655_RS17180

5. sucrose hydrolyzing enzyme (SUCR), EC 3.2.1.26
   H2O + Sucrose → D-Fructose + D-glucose  (cytosol)